# ABC transporters - Methylocystis iwaonis
KEGG pathway miwa02010
Organism: Methylocystis iwaonis (Prokaryotes > Bacteria > Alphaproteobacteria > Methylocystis)
Genes are placed on KEGG's reference pathway by orthology. The organism may not use every step.
Class: Environmental Information Processing > Membrane transport

[Interactions and regulation (reference wiring, genes placed by orthology)]
Key: -> activation, -| inhibition, => induced expression, =| repressed expression, --- binding, -+- dissociation, ..> indirect effect, -/- lost interaction, ... state change.
Sulfate/Thiosulfate is linked to the complex of cysA + SS37A_11760 [cysW] + SS37A_11750 [cysU] (relation type not given)
Orthophosphate is linked to the complex of pstB + pstA + pstC + pstS_1/pstS_2 (relation type not given)
Capsular polysaccharide is linked to the complex of SS37A_22590 [kpsM] + rkpS + wcbD/SS37A_05030 [kpsE] (relation type not given)
Lipopolysaccharide is linked to the complex of SS37A_27930 [wzt] + SS37A_27940 [wzm] (relation type not given)
Alkanesulfonate is linked to the complex of SS37A_36290 [ssuB] + SS37A_36300 [ssuC] + SS37A_36310 [ssuA]/SS37A_38190 [ssuA] (relation type not given)
Molybdate is linked to the complex of modC + SS37A_34390 [modB] + modA_1/modA_2/SS37A_39520 [modA] (relation type not given)
L-Amino acid is linked to SS37A_19660 [aapJ] (relation type not given)
Lipoprotein is linked to the complex of lolD + SS37A_22740 [lolC_E_F] (relation type not given)
Putrescine is linked to the complex of SS37A_16710 [potI] + SS37A_16690 [potG] + SS37A_27440 [potF] + SS37A_16700 [potH] (relation type not given)
Lipopolysaccharide is linked to the complex of SS37A_02540 [lptB] + SS37A_16620 [lptG] + SS37A_27920 [lptF] (relation type not given)
Heme is linked to the complex of ccmA + ccmB + SS37A_01540 [ccmC] (relation type not given)
Phospholipid is linked to the complex of SS37A_06370 [mlaF] + SS37A_06360 [mlaE] + SS37A_06380 [mlaD] (relation type not given)

[Genes]
SS37A_09190: sulfate transporter subunit [K23163]
SS37A_11740: sulfate transporter subunit [K23163]
SS37A_11750: sulfate ABC transporter permease [K02046]
SS37A_11760: sulfate ABC transporter permease [K02047]
cysA (SS37A_11770): sulfate/thiosulfate import ATP-binding protein CysA [K02045; EC 7.3.2.3]
SS37A_36310: hypothetical protein [K15553]
SS37A_38190: sulfonate ABC transporter substrate-binding protein [K15553]
SS37A_36300: ABC transporter permease [K15554]
SS37A_36290: hypothetical protein [K15555; EC 7.6.2.14]
modA_1 (SS37A_04450): molybdate-binding periplasmic protein ModA [K02020]
modA_2 (SS37A_24040): molybdate ABC transporter substrate-binding protein [K02020]
SS37A_39520: ABC transporter substrate-binding protein [K02020]
SS37A_34390: molybdate ABC transporter permease [K02018]
modC (SS37A_34400): molybdenum import ATP-binding protein ModC [K02017; EC 7.3.2.5]
SS37A_27440: putrescine-binding periplasmic protein [K11073]
SS37A_16710: ornithine carbamoyltransferase [K11074]
SS37A_16700: putrescine/spermidine ABC transporter permease [K11075]
SS37A_16690: polyamine-transporting ATPase [K11076; EC 7.6.2.16]
SS37A_06380: hypothetical protein [K02067]
SS37A_06360: ABC transporter permease [K02066]
SS37A_06370: ABC transporter ATP-binding protein [K02065]
pstS_1 (SS37A_00390): phosphate-binding protein PstS [K02040]
pstS_2 (SS37A_21540): phosphate-binding protein PstS [K02040]
pstC (SS37A_00380): phosphate transport system permease protein [K02037]
pstA (SS37A_00370): phosphate transport system permease protein PstA [K02038]
pstB (SS37A_00360): phosphate import ATP-binding protein PstB [K02036; EC 7.3.2.1]
SS37A_19660: amino acid ABC transporter substrate-binding protein [K09969]
SS37A_22360: ABC transporter substrate-binding protein [K13893]
SS37A_22370: microcin C ABC transporter permease YejB [K13894]
SS37A_22380: ABC transporter permease [K13895]
SS37A_22410: microcin C ABC transporter ATP-binding protein YejF [K13896]
wcbD (SS37A_05020): capsule polysaccharide transporter [K10107]
SS37A_05030: hypothetical protein [K10107]
SS37A_22590: hypothetical protein [K09688]
rkpS (SS37A_05040): ATP-binding protein [K09689; EC 7.6.2.12]
SS37A_27940: transport permease protein [K09690]
SS37A_27930: hypothetical protein [K09691; EC 7.5.2.14]
SS37A_22740: ABC transporter permease [K09808]
lolD (SS37A_22730): lipoprotein-releasing system ATP-binding protein LolD [K09810; EC 7.6.2.-]
SS37A_01540: heme exporter protein CcmC [K02195]
ccmB (SS37A_34470): heme exporter protein B [K02194]
ccmA (SS37A_34480): cytochrome c biogenesis ATP-binding export protein CcmA [K02193; EC 7.6.2.5]
SS37A_27920: hypothetical protein [K07091]
SS37A_16620: LPS export ABC transporter permease LptG [K11720]
SS37A_02540: hypothetical protein [K06861; EC 7.5.2.5]
FtsX (SS37A_18530): cell division protein FtsX [K09811]
ftsE (SS37A_18540): cell division ATP-binding protein FtsE [K09812]
SS37A_21970: ABC transporter ATP-binding protein/permease [K24821]
SS37A_31030: ABC transporter ATP-binding protein/permease [K12541]
SS37A_39330: ABC transporter ATP-binding protein [K06160]
SS37A_10000: ATP-binding protein [K02471]
SS37A_40040: ABC transporter ATP-binding protein [K02471]
